L-threonine biosynthesis in Natrinema salaciae

Class: Amino-acid biosynthesis. Proteins placed by automatic annotation (unreviewed entries).

Sub-pathway: L-threonine from L-aspartate
Step 1 of 5: aspartate kinase (EC 2.7.2.4). Genes: SAMN04489841_2331 (A0A1H9IU09)
  L-aspartate + ATP = 4-phospho-L-aspartate + ADP [RHEA:23776]
Step 4 of 5: homoserine kinase (EC 2.7.1.39). Genes: thrB (SAMN04489841_3165, A0A1H9M1R1)
  L-homoserine + ATP = O-phospho-L-homoserine + ADP + H(+) [RHEA:13985]
Step 5 of 5: threonine synthase (EC 4.2.3.1). Genes: SAMN04489841_2572 (A0A1H9JIL5)
  O-phospho-L-homoserine + H2O = L-threonine + phosphate [RHEA:10840]

Not placed at a step:
Other members. Genes: SAMN04489841_3081 (A0A1H9LTI6)
